UMP biosynthesis via de novo pathway in Paracoccus lutimaris

Class: Pyrimidine metabolism. Proteins placed by automatic annotation (unreviewed entries).

Sub-pathway: (S)-dihydroorotate from bicarbonate
Step 1 of 3: carbamoyl-phosphate synthase (glutamine-hydrolyzing) (EC 6.3.5.5); glutaminase (EC 3.5.1.2). Genes: carA (DFP89_107114, A0A368YX75)
  hydrogencarbonate + L-glutamine + 2 ATP + H2O = carbamoyl phosphate + L-glutamate + 2 ADP + phosphate + 2 H(+) [RHEA:18633]
  L-glutamine + H2O = L-glutamate + NH4(+) [RHEA:15889]
Step 1 of 3: carbamoyl-phosphate synthase (glutamine-hydrolyzing) (EC 6.3.5.5); carbamoyl-phosphate synthase (ammonia) (EC 6.3.4.16). Genes: carB (DFP89_101416, A0A368ZCQ4)
  hydrogencarbonate + L-glutamine + 2 ATP + H2O = carbamoyl phosphate + L-glutamate + 2 ADP + phosphate + 2 H(+) [RHEA:18633]
  hydrogencarbonate + NH4(+) + 2 ATP = carbamoyl phosphate + 2 ADP + phosphate + 2 H(+) [RHEA:18029]
Step 2 of 3: aspartate carbamoyltransferase (EC 2.1.3.2). Genes: pyrB (DFP89_11662, A0A368YP47)
  carbamoyl phosphate + L-aspartate = N-carbamoyl-L-aspartate + phosphate + H(+) [RHEA:20013]
Step 3 of 3: dihydroorotase (EC 3.5.2.3). Genes: pyrC (DFP89_10475, A0A368Z4I4)
  (S)-dihydroorotate + H2O = N-carbamoyl-L-aspartate + H(+) [RHEA:24296]

Sub-pathway: orotate from (S)-dihydroorotate (quinone route)
Step 1 of 1: dihydroorotate dehydrogenase (quinone) (EC 1.3.5.2). Genes: pyrD (DFP89_10534, A0A368Z1W0)
  (S)-dihydroorotate + a quinone = orotate + a quinol [RHEA:30187]

Sub-pathway: UMP from orotate
Step 1 of 2: orotate phosphoribosyltransferase (EC 2.4.2.10). Genes: pyrE (DFP89_10476, A0A368Z416)
  orotidine 5'-phosphate + diphosphate = orotate + 5-phospho-alpha-D-ribose 1-diphosphate [RHEA:10380]
Step 2 of 2: orotidine-5'-phosphate decarboxylase (EC 4.1.1.23). Genes: pyrF (DFP89_109159, A0A368Z0K0)
  orotidine 5'-phosphate + H(+) = UMP + CO2 [RHEA:11596]
